Organism: Prasinoderma coloniale
Source: MapMan bin assignment (PLAZA 5.0)

Genes assigned to this bin (1):
- PRCOL_00002092

MapMan bin: RNA processing > RNA modification > histidine-tRNA maturation > histidine-tRNA guanylyltransferase (ICA)
Identifier: 16.5.10.1
Parent bin: RNA processing > RNA modification > histidine-tRNA maturation
